2775496.3 (emmamglass/ProbioticsAndWomensHealth): Inositol phosphate metabolism
Organism: Mycobacterium senriense
4 reactions and 5 genes.
The model file names no subsystems; reactions are grouped by the subsystem or pathway that their identifiers have in BiGG, VMH, KEGG or MetaCyc, so a group may be only a fragment of its pathway.
The model names genes by KEGG entries, such as labr:CHH27_23785. These are probably homologs, not this organism's own genes.

- (+)-chiro-inositol + NAD <-> (2R,3R,4S,5S,6R)-2,3,4,5,6-pentahydroxycyclohexanone + NADH + H+ in the cytosol. D-Chiro-Inositol:Nad+ Oxidoreductase (EC 1.1.1.18, 1.1.1.369), encoded by labr:CHH27_23785.
- Inositol 1-phosphate + H2O -> Phosphate + L-Inositol in the cytosol. 1D-myo-Inositol 1-phosphate phosphohydrolase (EC 3.1.3.25), encoded by mmal:CKJ54_20825 or mmal:CKJ54_16005 or myo:OEM_29460.
- Inositol 4-phosphate + H2O -> Phosphate + L-Inositol in the cytosol. 1D-myo-Inositol 4-phosphate phosphohydrolase (EC 3.1.3.25), encoded by mmal:CKJ54_20825 or mmal:CKJ54_16005 or myo:OEM_29460.
- scyllo-Inositol + NADP <-> NADPH + H+ + 2-Inosose in the cytosol. scyllo-inositol:NADP+ oxidoreductase (EC 1.1.1.-, 1.1.1.371), encoded by mid:MIP_01666.